Inositol phosphate metabolism in Dorea longicatena ERR1022383
Subsystem of AGORA2 Dorea longicatena ERR1022383, a genome-scale metabolic model of Dorea longicatena ERR1022383, version 2.01. It holds 11 reactions and 16 genes.

1. Myo-inositol-1-phosphate isomerase, EC 5.5.1.4
   1D-myo-inositol 1-phosphate(2-) ⇌ D-Glucose 6-phosphate  (cytosol)
   Genes: ERR1022383.contigs.RAST.CDS.14750

2. Myo-Inositol 1-Phosphatase, EC 3.1.3.25
   Water + 1D-myo-inositol 1-phosphate(2-) → myo-inositol + hydrogenphosphate  (cytosol)
   Genes: ERR1022383.contigs.RAST.CDS.16283 or ERR1022383.contigs.RAST.CDS.7640 or ERR1022383.contigs.RAST.CDS.406

3. inositol 2 dehydrogenase, EC 1.1.1.18
   myo-inositol + Nicotinamide adenine dinucleotide → 2-Inosose + proton + Nicotinamide adenine dinucleotide - reduced  (cytosol)
   Genes: ERR1022383.contigs.RAST.CDS.3248 or ERR1022383.contigs.RAST.CDS.1358 or ERR1022383.contigs.RAST.CDS.2447 or ERR1022383.contigs.RAST.CDS.12668 or ERR1022383.contigs.RAST.CDS.1357 or ERR1022383.contigs.RAST.CDS.12667

4. 2-Inosose dehydratase, EC 4.2.1.44
   2-Inosose → D-2,3-Diketo 4-deoxy-epi-inositol + Water  (cytosol)
   Genes: ERR1022383.contigs.RAST.CDS.14447 or ERR1022383.contigs.RAST.CDS.12990

5. D-2,3-Diketo 4-deoxy-epi-inositol dehydratase, EC 3.7.1
   D-2,3-Diketo 4-deoxy-epi-inositol + Water → 2-deoxy-5-keto-D-gluconic acid + proton  (cytosol)
   Genes: ERR1022383.contigs.RAST.CDS.13007

6. 5-deoxy-glucuronate isomerase (EC 5.3.1.-), EC 5.3.1.30
   5-Deoxy glucuronic acid ⇌ 2-deoxy-5-keto-D-gluconic acid  (cytosol)
   Genes: ERR1022383.contigs.RAST.CDS.13008

7. 2-Deoxy-5-Keto-D-gluconate kinase, EC 2.7.1.92
   ATP + 2-deoxy-5-keto-D-gluconic acid → ADP + 6-phosphonato-5-dehydro-2-deoxy-D-gluconate(3-) + proton  (cytosol)
   Genes: ERR1022383.contigs.RAST.CDS.13008 and ERR1022383.contigs.RAST.CDS.13006

8. 2-Deoxy-5-keto-D-gluconate 6-phosphate aldolase, EC 4.1.2.29
   6-phosphonato-5-dehydro-2-deoxy-D-gluconate(3-) → Dihydroxyacetone phosphate + 3-oxopropanoate  (cytosol)
   Genes: ERR1022383.contigs.RAST.CDS.13012

9. D-2,3-Dikety 4-deoxy-epi-inisitol dehydratase, EC 3.7.1.22
   D-2,3-Diketo 4-deoxy-epi-inositol + Water → 5-Deoxy glucuronic acid + proton  (cytosol)
   Genes: ERR1022383.contigs.RAST.CDS.13007

10. Myo-Inositol 3-Phosphatase, EC 3.1.3.25
   Water + 1D-myo-inositol 3-phosphate(2-) → myo-inositol + hydrogenphosphate  (cytosol)
   Genes: ERR1022383.contigs.RAST.CDS.16283 or ERR1022383.contigs.RAST.CDS.7640 or ERR1022383.contigs.RAST.CDS.406

11. Myo-Inositol 4-Phosphatase, EC 3.1.3.25
   Water + 1D-myo-inositol 4-phosphate(2-) → myo-inositol + hydrogenphosphate  (cytosol)
   Genes: ERR1022383.contigs.RAST.CDS.406 or ERR1022383.contigs.RAST.CDS.7640 or ERR1022383.contigs.RAST.CDS.16283

Genes: ERR1022383.contigs.RAST.CDS.14447, ERR1022383.contigs.RAST.CDS.12990, ERR1022383.contigs.RAST.CDS.13008, ERR1022383.contigs.RAST.CDS.13006, ERR1022383.contigs.RAST.CDS.13012, ERR1022383.contigs.RAST.CDS.13007, ERR1022383.contigs.RAST.CDS.3248, ERR1022383.contigs.RAST.CDS.1358, ERR1022383.contigs.RAST.CDS.2447, ERR1022383.contigs.RAST.CDS.12668, ERR1022383.contigs.RAST.CDS.1357, ERR1022383.contigs.RAST.CDS.12667, ERR1022383.contigs.RAST.CDS.14750, ERR1022383.contigs.RAST.CDS.16283, ERR1022383.contigs.RAST.CDS.7640, ERR1022383.contigs.RAST.CDS.406